TCA cycle in Miltoncostaea marina SCSIO 60955

Genome GCF_018141525.1 (Actinomycetota); 10 of 16 orthologous groups present.

- GltA, Citrate synthase (COG0372; EC 2.3.3.16): ITJ85_RS01565 (WP_217914605.1, 442 aa), ITJ85_RS12385 (WP_217913415.1, 398 aa)
  oxaloacetate + acetyl-CoA + H2O = citrate + CoA + H(+)
- AcnA, Aconitase A (COG1048; EC 4.2.1.3): ITJ85_RS08450 (WP_217912661.1, 912 aa), ITJ85_RS15705 (WP_217914047.1, 899 aa)
  citrate = D-threo-isocitrate
- LeuB, Isocitrate dehydrogenase (COG0473; EC 1.1.1.42): ITJ85_RS02995 (WP_217914873.1, 365 aa), ITJ85_RS04970 (WP_217915252.1, 369 aa), ITJ85_RS09525 (WP_217912864.1, 351 aa), ITJ85_RS10025 (WP_217912961.1, 364 aa)
  D-threo-isocitrate + NADP(+) = 2-oxoglutarate + CO2 + NADPH
- SucA, 2-oxoglutarate dehydrogenase complex, dehydrogenase (E1) component (COG0567; EC 1.2.4.2): ITJ85_RS03425 (WP_217914958.1, 1443 aa)
  N(6)-[(R)-lipoyl]-L-lysyl-[protein] + 2-oxoglutarate + H(+) = N(6)-[(R)-S(8)-succinyldihydrolipoyl]-L-lysyl-[protein] + CO2
- SucD, Succinyl-CoA synthetase, alpha subunit (COG0074; EC 6.2.1.5): ITJ85_RS03145 (WP_217914903.1, 290 aa)
  succinate + ATP + CoA = succinyl-CoA + ADP + phosphate
- SucC, Succinyl-CoA synthetase, beta subunit (COG0045; EC 6.2.1.5): ITJ85_RS03140 (WP_217914902.1, 382 aa)
  succinate + ATP + CoA = succinyl-CoA + ADP + phosphate
- SdhA, Succinate dehydrogenase, flavoprotein subunit (COG1053; EC 1.3.5.1): ITJ85_RS03005 (WP_217914875.1, 564 aa)
  a quinone + succinate = fumarate + a quinol
- SdhB/FrdB, Succinate dehydrogenase, Fe-S protein subunit (COG0479; EC 1.3.5.1): ITJ85_RS03010 (WP_217914876.1, 316 aa)
  a quinone + succinate = fumarate + a quinol
- FumC, Fumarase hydratase, class II (COG0114; EC 4.2.1.2): ITJ85_RS08280 (WP_217915885.1, 440 aa)
  (S)-malate = fumarate + H2O
- Mdh, Malate dehydrogenase (COG0039; EC 1.1.1.37): ITJ85_RS02990 (WP_217914872.1, 332 aa)
  (S)-malate + NAD(+) = oxaloacetate + NADH + H(+)
Not found in this genome: AcnB (COG1049), Icd (COG0538), IcdM (COG2838), TtdA (COG1951), FumA (COG1838), AllD (COG2055)
